Fatty acid elongation in Apis mellifera
Subsystem of Path2Models BMID000000141455, a genome-scale metabolic model of Apis mellifera. It holds 30 reactions and 20 genes.
The model assigns no subsystems; reactions are grouped by the KEGG pathway of their KEGG reaction, so a group may be only a fragment of its pathway. Arrows are two-way because the pipeline did not curate directions.

1. hexadecanoyl-CoA:NADP+ trans-2-oxidoreductase (MNXR14765_i), EC 1.3.1.38, 1.3.1.8
   H(+) + (E)-hexadec-2-enoyl-CoA + NADPH <-> NADP(+) + palmitoyl-CoA  (intracellular)
   Genes: LOC411662 or Mcad or LOC412020 or Acadvl or LOC552757

2. trans-Tetradec-2-enoyl-CoA reductase (MNXR15513_i), EC 1.3.1.38, 1.3.1.8
   H(+) + NADPH + trans-tetradec-2-enoyl-CoA <-> myristoyl-CoA(4-) + NADP(+)  (intracellular)
   Genes: LOC411662 or Mcad or LOC412020 or Acadvl or LOC552757

3. trans-Dodec-2-enoyl-CoA reductase (MNXR15466_i), EC 1.3.1.38, 1.3.1.8
   H(+) + NADPH + trans-dodec-2-enoyl-CoA(4-) <-> lauroyl-CoA(4-) + NADP(+)  (intracellular)
   Genes: LOC411662 or Mcad or LOC412020 or LOC552757

4. Lauroyl-CoA:acetyl-CoA C-acyltransferase (MNXR347_i), EC 2.3.1.155, 2.3.1.16, 2.3.1.9
   CoA + 3-oxotetradecanoyl-CoA <-> acetyl-CoA(4-) + lauroyl-CoA(4-)  (intracellular)
   Genes: yip2 or Mtpbeta

5. myristoyl-CoA:acetylCoA C-myristoyltransferase (MNXR348_i), EC 2.3.1.155, 2.3.1.16, 2.3.1.9
   CoA + 3-oxopalmitoyl-CoA(4-) <-> acetyl-CoA(4-) + myristoyl-CoA(4-)  (intracellular)
   Genes: yip2 or Mtpbeta

6. Decanoyl-CoA:acetyl-CoA C-acyltransferase (MNXR346_i), EC 2.3.1.155, 2.3.1.16, 2.3.1.9
   CoA + 3-oxolauroyl-CoA <-> acetyl-CoA(4-) + decanoyl-CoA  (intracellular)
   Genes: yip2 or Mtpbeta

7. Octanoyl-CoA:acetyl-CoA C-acyltransferase (MNXR345_i), EC 2.3.1.155, 2.3.1.16, 2.3.1.9
   CoA + 3-oxodecanoyl-CoA <-> acetyl-CoA(4-) + octanoyl-CoA(4-)  (intracellular)
   Genes: yip2 or Mtpbeta

8. Hexanoyl-CoA:acetyl-CoA C-acyltransferase (MNXR344_i), EC 2.3.1.155, 2.3.1.16, 2.3.1.9
   CoA + 3-oxooctanoyl-CoA <-> acetyl-CoA(4-) + hexanoyl-CoA  (intracellular)
   Genes: yip2 or Mtpbeta

9. butanoyl-CoA:acetyl-CoA C-butanoyltransferase (MNXR343_i), EC 2.3.1.155, 2.3.1.16, 2.3.1.9
   CoA + 3-oxohexanoyl-CoA <-> acetyl-CoA(4-) + butanoyl-CoA  (intracellular)
   Genes: yip2 or Mtpbeta or Acat1

10. Acyl-CoA:acetyl-CoA C-acyltransferase (MNXR55665_i), EC 2.3.1.16
   CoA + 3-oxo-fatty acyl-CoA <-> acetyl-CoA(4-) + acyl-CoA  (intracellular)
   Genes: yip2 or Mtpbeta

11. acyl-CoA:NADP+ 2-oxidoreductase (MNXR47439_i), EC 1.3.1.37, 1.3.1.38, 1.3.1.8, 1.3.1.93
   H(+) + trans-2,3-didehydroacyl-CoA + NADPH <-> acyl-CoA + NADP(+)  (intracellular)
   Genes: LOC725146 or LOC411662

12. acyl-CoA:malonyl-CoA C-acyltransferase (decarboxylating) (MNXR61141_i), EC 2.3.1.199
   CoA + CO(2) + 3-oxo-fatty acyl-CoA <-> malonyl-CoA(5-) + acyl-CoA  (intracellular)
   Genes: LOC411692

13. trans-Dec-2-enoyl-CoA reductase (MNXR15771_i), EC 1.3.1.38, 1.3.1.8
   H(+) + trans-dec-2-enoyl-CoA + NADPH <-> decanoyl-CoA + NADP(+)  (intracellular)
   Genes: LOC411662 or Mcad or LOC412020 or LOC552757

14. trans-Oct-2-enoyl-CoA reductase (MNXR11079_i), EC 1.3.1.38, 1.3.1.8
   H(+) + NADPH + trans-oct-2-enoyl-CoA <-> octanoyl-CoA(4-) + NADP(+)  (intracellular)
   Genes: LOC411662 or Mcad or LOC412020 or LOC552757

15. trans-Hex-2-enoyl-CoA reductase (MNXR11078_i), EC 1.3.1.38, 1.3.1.8
   H(+) + NADPH + trans-hex-2-enoyl-CoA <-> NADP(+) + hexanoyl-CoA  (intracellular)
   Genes: LOC411662 or Mcad or LOC409712 or Arc42 or LOC412020 or LOC552757

16. Palmitoyl-CoA hydrolase (MNXR1988_i), EC 3.1.2.2, 3.1.2.22
   H2O + palmitoyl-CoA <-> H(+) + palmitate + CoA  (intracellular)
   Genes: Ppt2 or Ppt1 or Acsl or LOC412541 or bgm

17. (S)-3-Hydroxyhexadecanoyl-CoA hydro-lyase (MNXR1871_i), EC 4.2.1.17, 4.2.1.74
   H2O + (E)-hexadec-2-enoyl-CoA <-> (S)-3-hydroxypalmitoyl-CoA  (intracellular)
   Genes: Echs1 or Mtpalpha

18. (S)-3-Hydroxyhexadecanoyl-CoA:NAD+ oxidoreductase (MNXR2906_i), EC 1.1.1.211, 1.1.1.35
   H(+) + NADH(2-) + 3-oxopalmitoyl-CoA(4-) <-> NAD(+) + (S)-3-hydroxypalmitoyl-CoA  (intracellular)
   Genes: Mtpalpha

19. (S)-3-Hydroxytetradecanoyl-CoA:NAD+ oxidoreductase (MNXR2905_i), EC 1.1.1.211, 1.1.1.35
   H(+) + NADH(2-) + 3-oxotetradecanoyl-CoA <-> (S)-3-hydroxytetradecanoyl-CoA + NAD(+)  (intracellular)
   Genes: Mtpalpha

20. (S)-3-Hydroxytetradecanoyl-CoA hydro-lyase (MNXR1870_i), EC 4.2.1.17, 4.2.1.74
   H2O + trans-tetradec-2-enoyl-CoA <-> (S)-3-hydroxytetradecanoyl-CoA  (intracellular)
   Genes: Echs1 or Mtpalpha

21. (S)-3-hydroxydodecanoyl-CoA:NAD+ oxidoreductase (MNXR2904_i), EC 1.1.1.211, 1.1.1.35
   H(+) + NADH(2-) + 3-oxolauroyl-CoA <-> (S)-3-hydroxylauroyl-CoA + NAD(+)  (intracellular)
   Genes: Mtpalpha

22. (S)-3-Hydroxydodecanoyl-CoA hydro-lyase (MNXR1869_i), EC 4.2.1.17, 4.2.1.74
   H2O + trans-dodec-2-enoyl-CoA(4-) <-> (S)-3-hydroxylauroyl-CoA  (intracellular)
   Genes: Echs1 or Mtpalpha

23. (S)-hydroxydecanoyl-CoA:NAD+ oxidoreductase (MNXR2903_i), EC 1.1.1.211, 1.1.1.35
   H(+) + NADH(2-) + 3-oxodecanoyl-CoA <-> (S)-3-hydroxydecanoyl-CoA + NAD(+)  (intracellular)
   Genes: Mtpalpha

24. (S)-Hydroxydecanoyl-CoA hydro-lyase (MNXR1868_i), EC 4.2.1.17, 4.2.1.74
   H2O + trans-dec-2-enoyl-CoA <-> (S)-3-hydroxydecanoyl-CoA  (intracellular)
   Genes: Echs1 or Mtpalpha

25. (S)-hydroxyoctanoyl-CoA:NAD+ oxidoreductase (MNXR2902_i), EC 1.1.1.211, 1.1.1.35
   H(+) + NADH(2-) + 3-oxooctanoyl-CoA <-> (S)-3-hydroxyoctanoyl-CoA + NAD(+)  (intracellular)
   Genes: Mtpalpha

26. (S)-Hydroxyoctanoyl-CoA hydro-lyase (MNXR1867_i), EC 4.2.1.17, 4.2.1.74
   H2O + trans-oct-2-enoyl-CoA <-> (S)-3-hydroxyoctanoyl-CoA  (intracellular)
   Genes: Echs1 or Mtpalpha

27. (S)-hydroxyhexanoyl-CoA:NAD+ oxidoreductase (MNXR2901_i), EC 1.1.1.211, 1.1.1.35
   H(+) + NADH(2-) + 3-oxohexanoyl-CoA <-> (S)-3-hydroxyhexanoyl-CoA + NAD(+)  (intracellular)
   Genes: Mtpalpha

28. (S)-Hydroxyhexanoyl-CoA hydro-lyase (MNXR1866_i), EC 4.2.1.-, 4.2.1.17, 4.2.1.74
   H2O + trans-hex-2-enoyl-CoA <-> (S)-3-hydroxyhexanoyl-CoA  (intracellular)
   Genes: Echs1 or Mtpalpha

29. (3S)-3-Hydroxyacyl-CoA:NAD+ oxidoreductase (MNXR48207_i), EC 1.1.1.211, 1.1.1.35
   H(+) + NADH(2-) + 3-oxo-fatty acyl-CoA <-> NAD(+) + (S)-3-hydroxyacyl-CoA  (intracellular)
   Genes: Mtpalpha

30. (3S)-3-Hydroxyacyl-CoA hydro-lyase (MNXR48515_i), EC 4.2.1.134, 4.2.1.17, 4.2.1.74
   H2O + trans-2,3-didehydroacyl-CoA <-> (S)-3-hydroxyacyl-CoA  (intracellular)
   Genes: Hacd1 or Echs1 or Mtpalpha

Genes: Ppt2, Ppt1, Acsl, LOC412541, bgm, LOC411662, Mcad, LOC412020, Acadvl, LOC552757, Echs1, Mtpalpha, yip2, Mtpbeta, LOC409712, Arc42, Acat1, LOC725146, Hacd1, LOC411692